Pathway: Valine, leucine and isoleucine biosynthesis - Pseudomonas koreensis
KEGG pathway pkr00290
Organism: Pseudomonas koreensis (Prokaryotes > Bacteria > other Gammaproteobacteria > Pseudomonas)
Projected from a reference pathway through KEGG orthologs, so not all of it need apply to this organism.
Class: Metabolism > Amino acid metabolism

## Valine/isoleucine biosynthesis, pyruvate => valine / 2-oxobutanoate => isoleucine (module M00019, complete in this genome)
(1) Pyruvate => (S)-2-Acetolactate. (S)-2-Acetolactate + CO2 <=> 2 Pyruvate (R00226, EC 2.2.1.6). Catalysed by acetolactate synthase I/II/III large subunit: AYO71_24290, AYO71_25840; acetolactate synthase I/III small subunit: ilvH (AYO71_25835).
(2) (S)-2-Acetolactate <=> 3-Hydroxy-3-methyl-2-oxobutanoic acid (R05071, EC 1.1.1.86). Catalysed by ketol-acid reductoisomerase: AYO71_25830.
(3) 3-Hydroxy-3-methyl-2-oxobutanoic acid <=> (R)-2,3-Dihydroxy-3-methylbutanoate. (R)-2,3-Dihydroxy-3-methylbutanoate + NADP+ <=> 3-Hydroxy-3-methyl-2-oxobutanoic acid + NADPH + H+ (R04440, EC 1.1.1.86). Catalysed by ketol-acid reductoisomerase: AYO71_25830.
- Alternative to steps 2-3: (S)-2-Acetolactate => (R)-2,3-Dihydroxy-3-methylbutanoate. (R)-2,3-Dihydroxy-3-methylbutanoate + NADP+ <=> (S)-2-Acetolactate + NADPH + H+ (R04439, EC 1.1.1.86). Catalysed by ketol-acid reductoisomerase: AYO71_25830.
(4) (R)-2,3-Dihydroxy-3-methylbutanoate => 3-Methyl-2-oxobutanoic acid. (R)-2,3-Dihydroxy-3-methylbutanoate <=> 3-Methyl-2-oxobutanoic acid + H2O (R04441, EC 4.2.1.9). Catalysed by dihydroxy-acid dehydratase: AYO71_01730.
(5) 3-Methyl-2-oxobutanoic acid => L-Valine. L-Valine + 2-Oxoglutarate <=> 3-Methyl-2-oxobutanoic acid + L-Glutamate (R01214, EC 2.6.1.42). Catalysed by branched-chain amino acid aminotransferase: AYO71_19190.
(6) New starting compound: 2-Oxobutanoate => (S)-2-Aceto-2-hydroxybutanoate. Pyruvate + 2-Oxobutanoate <=> (S)-2-Aceto-2-hydroxybutanoate + CO2 (R08648, EC 2.2.1.6). Catalysed by acetolactate synthase I/II/III large subunit: AYO71_24290, AYO71_25840; acetolactate synthase I/III small subunit: ilvH.
(7) (S)-2-Aceto-2-hydroxybutanoate <=> (R)-3-Hydroxy-3-methyl-2-oxopentanoate (R05069, EC 1.1.1.86). Catalysed by ketol-acid reductoisomerase: AYO71_25830.
(8) (R)-3-Hydroxy-3-methyl-2-oxopentanoate <=> (R)-2,3-Dihydroxy-3-methylpentanoate. (R)-2,3-Dihydroxy-3-methylpentanoate + NADP+ <=> (R)-3-Hydroxy-3-methyl-2-oxopentanoate + NADPH + H+ (R05068, EC 1.1.1.86). Catalysed by ketol-acid reductoisomerase: AYO71_25830.
(9) (R)-2,3-Dihydroxy-3-methylpentanoate => (S)-3-Methyl-2-oxopentanoic acid. (R)-2,3-Dihydroxy-3-methylpentanoate <=> (S)-3-Methyl-2-oxopentanoic acid + H2O (R05070, EC 4.2.1.9). Catalysed by dihydroxy-acid dehydratase: AYO71_01730.
(10) (S)-3-Methyl-2-oxopentanoic acid => L-Isoleucine. L-Isoleucine + 2-Oxoglutarate <=> (S)-3-Methyl-2-oxopentanoic acid + L-Glutamate (R02199, EC 2.6.1.42). Catalysed by branched-chain amino acid aminotransferase: AYO71_19190.

## Leucine biosynthesis, 2-oxoisovalerate => 2-oxoisocaproate (module M00432, complete in this genome)
(1) 3-Methyl-2-oxobutanoic acid + Acetyl-CoA => alpha-Isopropylmalate. alpha-Isopropylmalate + CoA <=> Acetyl-CoA + 3-Methyl-2-oxobutanoic acid + H2O (R01213, EC 2.3.3.13). Catalysed by 2-isopropylmalate synthase: AYO71_24900.
(2) alpha-Isopropylmalate <=> (2R,3S)-3-Isopropylmalate. alpha-Isopropylmalate <=> 2-Isopropylmaleate + H2O (R03968, EC 4.2.1.33). Catalysed by 3-isopropylmalate/(R)-2-methylmalate dehydratase large subunit: AYO71_12405; 3-isopropylmalate/(R)-2-methylmalate dehydratase small subunit: AYO71_12410. Then: (2R,3S)-3-Isopropylmalate <=> 2-Isopropylmaleate + H2O (R04001, EC 4.2.1.33). Catalysed by 3-isopropylmalate/(R)-2-methylmalate dehydratase large subunit: AYO71_12405; 3-isopropylmalate/(R)-2-methylmalate dehydratase small subunit: AYO71_12410.
(3) (2R,3S)-3-Isopropylmalate => 4-Methyl-2-oxopentanoate. (2R,3S)-3-Isopropylmalate + NAD+ <=> (2S)-2-Isopropyl-3-oxosuccinate + NADH + H+ (R04426, EC 1.1.1.85). Catalysed by 3-isopropylmalate dehydrogenase: AYO71_12420. Then: 4-Methyl-2-oxopentanoate + CO2 <=> (2S)-2-Isopropyl-3-oxosuccinate (R01652). Non-enzymatic.

## Isoleucine biosynthesis, pyruvate => 2-oxobutanoate (module M00535, partly present)
(1) Pyruvate => (R)-2-Methylmalate. Reaction R07399. No gene is listed for this step.
(2) (R)-2-Methylmalate => 2-Methylmaleate. (R)-2-Methylmalate <=> 2-Methylmaleate + H2O (R03896, EC 4.2.1.35). Catalysed by 3-isopropylmalate/(R)-2-methylmalate dehydratase large subunit: AYO71_12405; 3-isopropylmalate/(R)-2-methylmalate dehydratase small subunit: AYO71_12410.
(3) 2-Methylmaleate => D-erythro-3-Methylmalate. 2-Methylmaleate + H2O <=> D-erythro-3-Methylmalate (R03898, EC 4.2.1.35). Catalysed by 3-isopropylmalate/(R)-2-methylmalate dehydratase large subunit: AYO71_12405; 3-isopropylmalate/(R)-2-methylmalate dehydratase small subunit: AYO71_12410.
(4) D-erythro-3-Methylmalate => 2-Oxobutanoate. 2-Oxobutanoate + CO2 + NADH + H+ <=> D-erythro-3-Methylmalate + NAD+ (R00994, EC 1.1.1.85). Catalysed by 3-isopropylmalate dehydrogenase: AYO71_12420.

## Further reactions
- L-Threonine => 2-Oxobutanoate. L-Threonine <=> 2-Oxobutanoate + Ammonia (R00996, EC 4.3.1.19). Catalysed by threonine dehydratase: AYO71_01620.
- 3-Methyl-2-oxobutanoic acid <=> L-Valine. L-Valine + Pyruvate <=> 3-Methyl-2-oxobutanoic acid + L-Alanine (R01215, EC 2.6.1.66). Catalysed by alanine-synthesizing transaminase: AYO71_21730.
- 3-Methyl-2-oxobutanoic acid => L-Valine. L-Valine + H2O + NAD+ <=> 3-Methyl-2-oxobutanoic acid + Ammonia + NADH + H+ (R01434, EC 1.4.1.9). Catalysed by leucine dehydrogenase: AYO71_07335.
- (S)-3-Methyl-2-oxopentanoic acid => L-Isoleucine. L-Isoleucine + NAD+ + H2O <=> (S)-3-Methyl-2-oxopentanoic acid + Ammonia + NADH + H+ (R02196, EC 1.4.1.9). Catalysed by leucine dehydrogenase: AYO71_07335.
- L-Leucine <=> 4-Methyl-2-oxopentanoate. L-Leucine + H2O + NAD+ <=> 4-Methyl-2-oxopentanoate + Ammonia + NADH + H+ (R01088, EC 1.4.1.9). Catalysed by leucine dehydrogenase: AYO71_07335.
- L-Leucine <=> 4-Methyl-2-oxopentanoate. L-Leucine + 2-Oxoglutarate <=> 4-Methyl-2-oxopentanoate + L-Glutamate (R01090, EC 2.6.1.42). Catalysed by branched-chain amino acid aminotransferase: AYO71_19190.

## Compounds on the reference map, across all species
Pyruvate; Acetyl-CoA; 2-Oxobutanoate; L-Leucine; 3-Methyl-2-oxobutanoic acid; L-Valine; L-Threonine; 4-Methyl-2-oxopentanoate; L-Isoleucine; (S)-3-Methyl-2-oxopentanoic acid; 2-Methylmaleate; alpha-Isopropylmalate; (R)-2-Methylmalate; 2-Isopropylmaleate; 3-Hydroxy-3-methyl-2-oxobutanoic acid; (2S)-2-Isopropyl-3-oxosuccinate; (R)-2,3-Dihydroxy-3-methylbutanoate; (2R,3S)-3-Isopropylmalate; (S)-2-Aceto-2-hydroxybutanoate; (R)-2,3-Dihydroxy-3-methylpentanoate; (S)-2-Acetolactate; D-erythro-3-Methylmalate; (R)-3-Hydroxy-3-methyl-2-oxopentanoate

## Modules complete in this genome
- Valine/isoleucine biosynthesis, pyruvate => valine / 2-oxobutanoate => isoleucine (M00019)
- Isoleucine biosynthesis, threonine => 2-oxobutanoate => isoleucine (M00570)
- Leucine biosynthesis, 2-oxoisovalerate => 2-oxoisocaproate (M00432)

## Related pathways
- Glycine, serine and threonine metabolism; Valine, leucine and isoleucine degradation; Pyruvate metabolism
